UMP biosynthesis via de novo pathway in Dromas ardeola

Class: Pyrimidine metabolism. Proteins placed by automatic annotation (unreviewed entries).

Sub-pathway: orotate from (S)-dihydroorotate (quinone route)
Step 1 of 1: dihydroorotate dehydrogenase (quinone) (EC 1.3.5.2). Genes: Dhodh (DROARD_R05307, A0A7K5Y2C1)
  (S)-dihydroorotate + a quinone = orotate + a quinol [RHEA:30187]

Sub-pathway: UMP from orotate
Step 2 of 2: orotidine-5'-phosphate decarboxylase (EC 4.1.1.23); orotate phosphoribosyltransferase (EC 2.4.2.10). Genes: Umps (DROARD_R12921, A0A7K5X5U1)
  orotidine 5'-phosphate + H(+) = UMP + CO2 [RHEA:11596]
  orotidine 5'-phosphate + diphosphate = orotate + 5-phospho-alpha-D-ribose 1-diphosphate [RHEA:10380]
